Organism: Petunia axillaris
Source: MapMan bin assignment (PLAZA 5.0)

Abscisic acid (60):
Peaxi162Scf00005g00618, Peaxi162Scf00009g00132, Peaxi162Scf00009g00348, Peaxi162Scf00016g01820, Peaxi162Scf00023g00718, Peaxi162Scf00038g01736, Peaxi162Scf00045g00725, Peaxi162Scf00053g00315, Peaxi162Scf00064g01818, Peaxi162Scf00070g00122, Peaxi162Scf00074g01023, Peaxi162Scf00082g00122, Peaxi162Scf00098g00112, Peaxi162Scf00111g00077, Peaxi162Scf00117g01127, Peaxi162Scf00128g01773, Peaxi162Scf00130g00022, Peaxi162Scf00136g00113, Peaxi162Scf00159g01641, Peaxi162Scf00159g01649, Peaxi162Scf00164g01220, Peaxi162Scf00180g00128, Peaxi162Scf00205g00220, Peaxi162Scf00207g00035, Peaxi162Scf00209g00411,
Peaxi162Scf00209g00412, Peaxi162Scf00217g00057, Peaxi162Scf00217g00412, Peaxi162Scf00251g00048, Peaxi162Scf00251g00411, Peaxi162Scf00252g00068, Peaxi162Scf00261g00181, Peaxi162Scf00264g00072, Peaxi162Scf00275g00114, Peaxi162Scf00284g00412, Peaxi162Scf00304g00137, Peaxi162Scf00345g00065, Peaxi162Scf00345g00516, Peaxi162Scf00360g00024, Peaxi162Scf00394g00618, Peaxi162Scf00429g00042, Peaxi162Scf00443g00001, Peaxi162Scf00450g00316, Peaxi162Scf00452g00721, Peaxi162Scf00460g00085, Peaxi162Scf00494g00411, Peaxi162Scf00501g00318, Peaxi162Scf00574g00118, Peaxi162Scf00615g00067, Peaxi162Scf00783g00032,
Peaxi162Scf00786g00436, Peaxi162Scf00802g00029, Peaxi162Scf00897g00045, Peaxi162Scf00904g00119, Peaxi162Scf00911g00008, Peaxi162Scf00922g00002, Peaxi162Scf00952g00315, Peaxi162Scf01149g00213, Peaxi162Scf01159g00027, Peaxi162Scf01211g10016

Signalling peptides (155):
Peaxi162Scf00000g03513, Peaxi162Scf00003g00079, Peaxi162Scf00003g02432, Peaxi162Scf00006g00087, Peaxi162Scf00008g00075, Peaxi162Scf00008g10013, Peaxi162Scf00013g00332, Peaxi162Scf00015g00261, Peaxi162Scf00015g01914, Peaxi162Scf00016g00045, Peaxi162Scf00016g00429, Peaxi162Scf00016g02323, Peaxi162Scf00016g03021, Peaxi162Scf00017g02520, Peaxi162Scf00025g03219, Peaxi162Scf00034g00145, Peaxi162Scf00035g00315, Peaxi162Scf00036g00059, Peaxi162Scf00037g00921, Peaxi162Scf00038g01633, Peaxi162Scf00039g00199, Peaxi162Scf00039g00298, Peaxi162Scf00043g00032, Peaxi162Scf00046g00719, Peaxi162Scf00047g01323,
Peaxi162Scf00050g00420, Peaxi162Scf00052g00121, Peaxi162Scf00058g02613, Peaxi162Scf00059g00123, Peaxi162Scf00060g02215, Peaxi162Scf00060g02217, Peaxi162Scf00063g00411, Peaxi162Scf00063g00412, Peaxi162Scf00063g00413, Peaxi162Scf00063g00612, Peaxi162Scf00067g00252, Peaxi162Scf00069g00163, Peaxi162Scf00069g02011, Peaxi162Scf00069g02012, Peaxi162Scf00071g00616, Peaxi162Scf00073g00918, Peaxi162Scf00073g00919, Peaxi162Scf00075g01414, Peaxi162Scf00078g00078, Peaxi162Scf00078g00710, Peaxi162Scf00079g02424, Peaxi162Scf00081g00088, Peaxi162Scf00081g01322, Peaxi162Scf00088g00016, Peaxi162Scf00089g01625,
Peaxi162Scf00096g00152, Peaxi162Scf00096g01617, Peaxi162Scf00097g00152, Peaxi162Scf00099g00061, Peaxi162Scf00107g00141, Peaxi162Scf00108g00316, Peaxi162Scf00110g02023, Peaxi162Scf00120g00014, Peaxi162Scf00120g00015, Peaxi162Scf00129g00636, Peaxi162Scf00131g00175, Peaxi162Scf00132g00516, Peaxi162Scf00157g00066, Peaxi162Scf00160g00120, Peaxi162Scf00160g01764, Peaxi162Scf00167g00611, Peaxi162Scf00170g00022, Peaxi162Scf00170g00215, Peaxi162Scf00178g00710, Peaxi162Scf00188g00055, Peaxi162Scf00188g01031, Peaxi162Scf00192g00046, Peaxi162Scf00192g00414, Peaxi162Scf00192g00923, Peaxi162Scf00206g01012,
Peaxi162Scf00219g00078, Peaxi162Scf00219g00712, Peaxi162Scf00219g00714, Peaxi162Scf00219g00716, Peaxi162Scf00219g00718, Peaxi162Scf00219g00719, Peaxi162Scf00228g00028, Peaxi162Scf00232g00023, Peaxi162Scf00232g00529, Peaxi162Scf00241g00218, Peaxi162Scf00263g00614, Peaxi162Scf00268g00911, Peaxi162Scf00274g00033, Peaxi162Scf00274g00624, Peaxi162Scf00286g00028, Peaxi162Scf00295g01127, Peaxi162Scf00299g00347, Peaxi162Scf00316g00075, Peaxi162Scf00321g00513, Peaxi162Scf00326g00711, Peaxi162Scf00329g10011, Peaxi162Scf00332g00733, Peaxi162Scf00340g00059, Peaxi162Scf00340g00412, Peaxi162Scf00351g00001,
Peaxi162Scf00363g00049, Peaxi162Scf00365g00051, Peaxi162Scf00365g00056, Peaxi162Scf00365g00064, Peaxi162Scf00365g00065, Peaxi162Scf00365g00066, Peaxi162Scf00367g00073, Peaxi162Scf00384g00031, Peaxi162Scf00384g00036, Peaxi162Scf00391g00319, Peaxi162Scf00396g00051, Peaxi162Scf00411g00081, Peaxi162Scf00421g00827, Peaxi162Scf00429g00081, Peaxi162Scf00433g00025, Peaxi162Scf00438g00822, Peaxi162Scf00438g00830, Peaxi162Scf00449g00013, Peaxi162Scf00449g00418, Peaxi162Scf00450g00215, Peaxi162Scf00463g00054, Peaxi162Scf00548g00113, Peaxi162Scf00548g00114, Peaxi162Scf00628g00516, Peaxi162Scf00673g00001,
Peaxi162Scf00684g00234, Peaxi162Scf00685g00066, Peaxi162Scf00685g00082, Peaxi162Scf00724g00001, Peaxi162Scf00732g00240, Peaxi162Scf00756g10018, Peaxi162Scf00773g00011, Peaxi162Scf00785g00321, Peaxi162Scf00789g00618, Peaxi162Scf00803g00005, Peaxi162Scf00841g00025, Peaxi162Scf00841g00039, Peaxi162Scf00845g00014, Peaxi162Scf00915g00011, Peaxi162Scf00916g00007, Peaxi162Scf00916g00008, Peaxi162Scf00916g00111, Peaxi162Scf00945g00110, Peaxi162Scf00984g00214, Peaxi162Scf00984g00215, Peaxi162Scf00984g00218, Peaxi162Scf00984g00219, Peaxi162Scf00984g00263, Peaxi162Scf01111g00007, Peaxi162Scf01113g00005,
Peaxi162Scf01174g00118, Peaxi162Scf01825g00002, Peaxi162Scf01876g00003, Peaxi162Scf02133g00016, Peaxi162Scf03768g00001

Auxin (107):
Peaxi162Scf00105g00110, Peaxi162Scf00560g00012, Peaxi162Scf00406g00613, Peaxi162Scf00122g02518, Peaxi162Scf01306g00016, Peaxi162Scf00176g00025, Peaxi162Scf00663g00032, Peaxi162Scf00226g00717, Peaxi162Scf00699g00029, Peaxi162Scf00043g02713, Peaxi162Scf01044g00226, Peaxi162Scf00320g00212, Peaxi162Scf00332g00627, Peaxi162Scf00064g01429, Peaxi162Scf00067g00620, Peaxi162Scf00128g00028, Peaxi162Scf00040g03133, Peaxi162Scf00031g00258, Peaxi162Scf00121g00106, Peaxi162Scf00643g00021, Peaxi162Scf00578g00316, Peaxi162Scf00015g00015, Peaxi162Scf00129g00540, Peaxi162Scf00385g00415, Peaxi162Scf00071g00541,
Peaxi162Scf00619g00910, Peaxi162Scf00578g00523, Peaxi162Scf00043g00098, Peaxi162Scf01320g00018, Peaxi162Scf00872g00013, Peaxi162Scf00976g00113, Peaxi162Scf00033g00711, Peaxi162Scf00529g00096, Peaxi162Scf00129g00314, Peaxi162Scf00020g02342, Peaxi162Scf00064g01428, Peaxi162Scf00003g04923, Peaxi162Scf00408g00318, Peaxi162Scf00066g01710, Peaxi162Scf00226g00715, Peaxi162Scf00139g00098, Peaxi162Scf00732g00014, Peaxi162Scf00665g00013, Peaxi162Scf00876g00114, Peaxi162Scf00572g00812, Peaxi162Scf00125g00081, Peaxi162Scf00038g01039, Peaxi162Scf00235g00733, Peaxi162Scf01416g00119, Peaxi162Scf00918g00416,
Peaxi162Scf00981g00113, Peaxi162Scf00981g00317, Peaxi162Scf00891g00219, Peaxi162Scf00007g01617, Peaxi162Scf00073g02223, Peaxi162Scf00049g00217, Peaxi162Scf00304g00714, Peaxi162Scf00385g00518, Peaxi162Scf00207g00839, Peaxi162Scf00179g00059, Peaxi162Scf00276g00810, Peaxi162Scf00309g00112, Peaxi162Scf00945g00013, Peaxi162Scf00471g00004, Peaxi162Scf00547g00610, Peaxi162Scf01209g00012, Peaxi162Scf00049g02220, Peaxi162Scf00450g00125, Peaxi162Scf00572g00811, Peaxi162Scf00683g00461, Peaxi162Scf00037g01815, Peaxi162Scf01416g00118, Peaxi162Scf00183g00012, Peaxi162Scf00333g00017, Peaxi162Scf00872g00019,
Peaxi162Scf00067g00414, Peaxi162Scf01566g00025, Peaxi162Scf00689g00027, Peaxi162Scf00954g00314, Peaxi162Scf00517g00117, Peaxi162Scf00034g01013, Peaxi162Scf00015g00027, Peaxi162Scf00159g00068, Peaxi162Scf00016g02523, Peaxi162Scf00420g00736, Peaxi162Scf00089g01520, Peaxi162Scf00282g00515, Peaxi162Scf00231g00053, Peaxi162Scf01039g00028, Peaxi162Scf00047g00847, Peaxi162Scf00332g00112, Peaxi162Scf00088g01715, Peaxi162Scf00803g00311, Peaxi162Scf00253g01129, Peaxi162Scf01602g00014, Peaxi162Scf00205g00043, Peaxi162Scf01320g00017, Peaxi162Scf00015g00237, Peaxi162Scf00075g02122, Peaxi162Scf01311g00016,
Peaxi162Scf00517g00115, Peaxi162Scf00339g01130, Peaxi162Scf00984g00249, Peaxi162Scf01575g00006, Peaxi162Scf00374g00514, Peaxi162Scf00231g00621, Peaxi162Scf00560g00730

Brassinosteroid (43):
Peaxi162Scf00001g00322 Peaxi162Scf00003g03639 Peaxi162Scf00004g04414 Peaxi162Scf00006g03619 Peaxi162Scf00008g00459 Peaxi162Scf00009g03018 Peaxi162Scf00015g00459 Peaxi162Scf00025g00006 Peaxi162Scf00025g00342 Peaxi162Scf00027g00214 Peaxi162Scf00038g01451 Peaxi162Scf00057g00623 Peaxi162Scf00064g00008 Peaxi162Scf00064g00329 Peaxi162Scf00069g02130 Peaxi162Scf00084g01113 Peaxi162Scf00098g00815 Peaxi162Scf00111g01478 Peaxi162Scf00112g01217 Peaxi162Scf00122g01720 Peaxi162Scf00166g00212 Peaxi162Scf00232g00083 Peaxi162Scf00252g00123 Peaxi162Scf00264g00840 Peaxi162Scf00267g01219
Peaxi162Scf00285g00052 Peaxi162Scf00330g00031 Peaxi162Scf00330g00043 Peaxi162Scf00345g00810 Peaxi162Scf00361g00518 Peaxi162Scf00400g00039 Peaxi162Scf00429g00026 Peaxi162Scf00490g00002 Peaxi162Scf00515g00517 Peaxi162Scf00531g00334 Peaxi162Scf00825g00118 Peaxi162Scf01058g00159 Peaxi162Scf01144g00010 Peaxi162Scf01197g00112 Peaxi162Scf01302g00038 Peaxi162Scf01327g00017 Peaxi162Scf01343g00148 Peaxi162Scf01481g00034

Cytokinin (89):
Peaxi162Scf00002g00284, Peaxi162Scf00002g03214, Peaxi162Scf00006g03911, Peaxi162Scf00016g00911, Peaxi162Scf00016g00945, Peaxi162Scf00017g02232, Peaxi162Scf00029g00077, Peaxi162Scf00029g01515, Peaxi162Scf00050g00068, Peaxi162Scf00062g00110, Peaxi162Scf00062g00133, Peaxi162Scf00062g10014, Peaxi162Scf00065g00519, Peaxi162Scf00069g00081, Peaxi162Scf00069g00091, Peaxi162Scf00086g00032, Peaxi162Scf00095g00121, Peaxi162Scf00095g00213, Peaxi162Scf00101g01910, Peaxi162Scf00102g00116, Peaxi162Scf00106g00224, Peaxi162Scf00108g00420, Peaxi162Scf00109g01520, Peaxi162Scf00123g00047, Peaxi162Scf00128g00723,
Peaxi162Scf00128g01329, Peaxi162Scf00130g00063, Peaxi162Scf00130g00067, Peaxi162Scf00130g00071, Peaxi162Scf00130g00615, Peaxi162Scf00130g00619, Peaxi162Scf00130g00620, Peaxi162Scf00130g00716, Peaxi162Scf00130g00727, Peaxi162Scf00130g00923, Peaxi162Scf00150g00072, Peaxi162Scf00173g01210, Peaxi162Scf00176g00082, Peaxi162Scf00176g00111, Peaxi162Scf00185g00071, Peaxi162Scf00189g00922, Peaxi162Scf00193g00724, Peaxi162Scf00198g00516, Peaxi162Scf00204g00022, Peaxi162Scf00209g00126, Peaxi162Scf00211g01733, Peaxi162Scf00247g00048, Peaxi162Scf00270g00019, Peaxi162Scf00297g00048, Peaxi162Scf00304g00619,
Peaxi162Scf00332g00621, Peaxi162Scf00337g00622, Peaxi162Scf00337g00718, Peaxi162Scf00347g00627, Peaxi162Scf00349g00613, Peaxi162Scf00362g00343, Peaxi162Scf00434g00728, Peaxi162Scf00438g00511, Peaxi162Scf00460g00089, Peaxi162Scf00496g00025, Peaxi162Scf00498g00427, Peaxi162Scf00498g00537, Peaxi162Scf00502g00011, Peaxi162Scf00544g00044, Peaxi162Scf00557g00071, Peaxi162Scf00570g00004, Peaxi162Scf00570g00045, Peaxi162Scf00605g00513, Peaxi162Scf00665g00325, Peaxi162Scf00673g00224, Peaxi162Scf00677g00035, Peaxi162Scf00677g00336, Peaxi162Scf00699g10015, Peaxi162Scf00739g00426, Peaxi162Scf00745g00324,
Peaxi162Scf00753g00063, Peaxi162Scf00757g00036, Peaxi162Scf00776g00011, Peaxi162Scf00828g00013, Peaxi162Scf00833g00001, Peaxi162Scf00898g00011, Peaxi162Scf01023g00010, Peaxi162Scf01023g00012, Peaxi162Scf01039g00232, Peaxi162Scf01115g00115, Peaxi162Scf01278g00007, Peaxi162Scf01296g00111, Peaxi162Scf01378g00113, Peaxi162Scf01525g00002

Ethylene (49):
Peaxi162Scf01333g10016, Peaxi162Scf00024g00157, Peaxi162Scf56606g00001, Peaxi162Scf00773g00012, Peaxi162Scf00313g00914, Peaxi162Scf00519g00115, Peaxi162Scf00024g00105, Peaxi162Scf00785g00036, Peaxi162Scf00123g00089, Peaxi162Scf01096g00025, Peaxi162Scf00046g00718, Peaxi162Scf00074g01725, Peaxi162Scf01079g00219, Peaxi162Scf01625g00006, Peaxi162Scf00521g00613, Peaxi162Scf00325g00034, Peaxi162Scf00120g00517, Peaxi162Scf00051g00207, Peaxi162Scf00102g01634, Peaxi162Scf00526g00042, Peaxi162Scf00111g00820, Peaxi162Scf00498g00034, Peaxi162Scf00096g01846, Peaxi162Scf01333g10015, Peaxi162Scf00038g00224,
Peaxi162Scf00020g00149, Peaxi162Scf00038g00222, Peaxi162Scf01132g00334, Peaxi162Scf00422g00512, Peaxi162Scf00001g34002, Peaxi162Scf00011g00239, Peaxi162Scf00403g00088, Peaxi162Scf00559g00420, Peaxi162Scf00230g00026, Peaxi162Scf01084g00017, Peaxi162Scf00141g00330, Peaxi162Scf00381g00219, Peaxi162Scf00066g00009, Peaxi162Scf00690g00113, Peaxi162Scf00294g00812, Peaxi162Scf00342g00073, Peaxi162Scf00014g00021, Peaxi162Scf00593g00325, Peaxi162Scf00000g00584, Peaxi162Scf00362g01179, Peaxi162Scf00477g00110, Peaxi162Scf00110g02024, Peaxi162Scf00047g01927, Peaxi162Scf00118g00149

Gibberellin (53):
Peaxi162Scf00000g00426 Peaxi162Scf00006g00389 Peaxi162Scf00009g02720 Peaxi162Scf00009g02721 Peaxi162Scf00015g00525 Peaxi162Scf00035g00149 Peaxi162Scf00045g00540 Peaxi162Scf00045g00824 Peaxi162Scf00045g00826 Peaxi162Scf00045g00916 Peaxi162Scf00045g00917 Peaxi162Scf00071g00033 Peaxi162Scf00073g02028 Peaxi162Scf00111g00920 Peaxi162Scf00111g00922 Peaxi162Scf00111g00923 Peaxi162Scf00126g00414 Peaxi162Scf00132g00116 Peaxi162Scf00138g00057 Peaxi162Scf00147g01916 Peaxi162Scf00159g00167 Peaxi162Scf00192g00611 Peaxi162Scf00207g00837 Peaxi162Scf00228g00912 Peaxi162Scf00266g00081
Peaxi162Scf00268g00310 Peaxi162Scf00305g00129 Peaxi162Scf00338g00064 Peaxi162Scf00339g01130 Peaxi162Scf00361g00101 Peaxi162Scf00382g00218 Peaxi162Scf00390g00226 Peaxi162Scf00420g00650 Peaxi162Scf00434g00079 Peaxi162Scf00452g00236 Peaxi162Scf00543g00110 Peaxi162Scf00641g00419 Peaxi162Scf00776g00012 Peaxi162Scf00783g00226 Peaxi162Scf00793g00341 Peaxi162Scf00833g00530 Peaxi162Scf00901g00321 Peaxi162Scf00936g00034 Peaxi162Scf00939g00210 Peaxi162Scf00939g00235 Peaxi162Scf00957g00022 Peaxi162Scf00981g00433 Peaxi162Scf00988g00019 Peaxi162Scf01039g00226 Peaxi162Scf01110g00313
Peaxi162Scf01178g00015 Peaxi162Scf01211g00136 Peaxi162Scf01514g00021

Jasmonic acid (34):
Peaxi162Scf00020g00237, Peaxi162Scf00088g01322, Peaxi162Scf00684g00578, Peaxi162Scf00096g00005, Peaxi162Scf00036g10015, Peaxi162Scf00957g00321, Peaxi162Scf00403g00063, Peaxi162Scf00016g01221, Peaxi162Scf00423g00081, Peaxi162Scf00038g02025, Peaxi162Scf00115g00115, Peaxi162Scf00091g00176, Peaxi162Scf00928g00130, Peaxi162Scf00214g00048, Peaxi162Scf00420g00514, Peaxi162Scf00141g01430, Peaxi162Scf00475g00422, Peaxi162Scf01327g00134, Peaxi162Scf00401g00117, Peaxi162Scf01012g00020, Peaxi162Scf00684g00511, Peaxi162Scf00064g01013, Peaxi162Scf00280g00065, Peaxi162Scf00016g01228, Peaxi162Scf00533g00059,
Peaxi162Scf00218g00029, Peaxi162Scf00141g00143, Peaxi162Scf01955g00005, Peaxi162Scf00173g00093, Peaxi162Scf00064g01121, Peaxi162Scf00128g00941, Peaxi162Scf00089g00515, Peaxi162Scf00952g00021, Peaxi162Scf00895g00019

Salicylic acid (8):
Peaxi162Scf00003g00611, Peaxi162Scf00013g00033, Peaxi162Scf00016g00147, Peaxi162Scf00221g00002, Peaxi162Scf00359g01115, Peaxi162Scf00883g00078, Peaxi162Scf00956g00312, Peaxi162Scf00956g00313

Strigolactone (19):
Peaxi162Scf00045g01323, Peaxi162Scf00081g01812, Peaxi162Scf00211g00144, Peaxi162Scf00227g00714, Peaxi162Scf00259g00104, Peaxi162Scf00297g00107, Peaxi162Scf00327g00049, Peaxi162Scf00377g00829, Peaxi162Scf00384g00211, Peaxi162Scf00386g00313, Peaxi162Scf00445g00073, Peaxi162Scf00457g00017, Peaxi162Scf00469g00034, Peaxi162Scf00519g00425, Peaxi162Scf00560g00616, Peaxi162Scf00592g00449, Peaxi162Scf00725g00412, Peaxi162Scf00825g00416, Peaxi162Scf01185g00025

MapMan bin: Phytohormone action
Identifier: 11
Child terms with annotated genes: Phytohormone action > abscisic acid (60); Phytohormone action > signalling peptides (155); Phytohormone action > auxin (107); Phytohormone action > brassinosteroid (43); Phytohormone action > cytokinin (89); Phytohormone action > ethylene (49); Phytohormone action > gibberellin (53); Phytohormone action > jasmonic acid (34); Phytohormone action > salicylic acid (8); Phytohormone action > strigolactone (19)
